Organism: Durio zibethinus
Source: MapMan bin assignment (PLAZA 5.0)

Genes assigned to this bin (4):
Duzib084G0719, Duzib205G0964, Duzib205G1374, Duzib068G1028

MapMan bin: Enzyme classification > EC_4 lyases > EC_4.4 carbon-sulfur lyase
Identifier: 50.4.4
Parent bin: Enzyme classification > EC_4 lyases
